EMBL GEMs Pseudoruegeria sabulilitoris GJMS 35: Transport, Outer Membrane
Organism: Pseudoruegeria sabulilitoris GJMS 35
20 reactions and 8 genes.
The model file names no subsystems; reactions are grouped by the subsystem or pathway that their identifiers have in BiGG, VMH, KEGG or MetaCyc, so a group may be only a fragment of its pathway.

1. 1,4-alpha-D-glucan transport via diffusion (extracellular to periplasm) irreversible (14GLUCANtexi), EC 2.4.1.161
   1,4-alpha-D-glucan [extracellular space] -> 1,4-alpha-D-glucan [periplasm]
   Genes: WP_068309336.1

2. 3-methylbutanoic acid transport via diffusion (extracellular to periplasm) (3MBtex)
   3-Methylbutanoic acid [extracellular space] <-> 3-Methylbutanoic acid [periplasm]
   Genes: WP_068308486.1 or WP_068318297.1

3. 4-Hydroxybenzoate transport (extracellular) (4HBZtex)
   4-Hydroxybenzoate [extracellular space] <-> 4-Hydroxybenzoate [periplasm]
   Genes: WP_068308486.1 or WP_068318297.1

4. Arsenate transporter (extracellular to periplasm) (ASO4tex)
   Arsenate [extracellular space] <-> Arsenate [periplasm]
   Genes: WP_068308486.1 or WP_068318297.1

5. Butanol transport via diffusion (extracellular to periplasm) (BTOHtex)
   Butanol [extracellular space] <-> Butanol [periplasm]
   Genes: WP_068308486.1 or WP_068318297.1

6. Benzoate transport via diffusion (extracellular to periplasm) (BZtex)
   Benzoate [extracellular space] <-> Benzoate [periplasm]
   Genes: WP_068308486.1 or WP_068318297.1

7. Conyferyl alcohol transport via diffusion  extracellular to periplasm (CONFRLtex)
   Coniferol [extracellular space] <-> Coniferol [periplasm]

8. Fe-enterobactin transport via ton system (extracellular) (FEENTERtonex)
   Fe-enterobactin [extracellular space] + H+ [periplasm] -> H+ [cytosol] + Fe-enterobactin [periplasm]

9. Guanine transport via diffusion (extracellular to periplasm) (GUAtex)
   Guanine [extracellular space] <-> Guanine [periplasm]
   Genes: WP_068308486.1 or WP_068318297.1

10. 4-hydroxyphenylacetate transport via diffusion (extracellular to periplasm) (HPAtex)
   4-Hydroxyphenylacetate [extracellular space] <-> 4-Hydroxyphenylacetate [periplasm]
   Genes: WP_068312599.1

11. Isobutyrate transport via diffusion (extracellular to periplasm) (IBTtex)
   Isobutyrate [extracellular space] <-> Isobutyrate [periplasm]
   Genes: WP_068308486.1 or WP_068318297.1

12. KDO(2)-lipid IV A transport via vector (periplasm to extracellular) (K2L4Atex)
   KDO(2)-lipid IV(A) [periplasm] -> KDO(2)-lipid IV(A) [extracellular space]

13. MaltoseMaltotriose transport via diffusion (extracellular to periplasm) irreversible (MALTtexi)
   Maltose [extracellular space] -> Maltose [periplasm]
   Genes: WP_068309336.1

14. Salmochelin S4 Fe III transport via ton system extracellular (SALCHS4FEtonex)
   H+ [periplasm] + Salmochelin-S4-Fe-III [extracellular space] -> H+ [cytosol] + Salmochelin-S4-Fe-III [periplasm]

15. Toluene  outer membrane porin transport (TOLtex)
   Toluene [extracellular space] <-> Toluene [periplasm]
   Genes: WP_068308486.1 or WP_068318297.1 or WP_082738858.1

16. Vanillin transport via diffusion  extracellular to periplasm (VANLNtex)
   Vanillin [extracellular space] <-> Vanillin [periplasm]

17. Novobiocin transport via diffusion (extracellular to periplasm) (NOVBCNtex)
   Novobiocin [extracellular space] <-> Novobiocin [periplasm]
   Genes: none (spontaneous)

18. Novobiocin transport via TolC system (NOVBCNtpp)
   H+ [periplasm] + Novobiocin [periplasm] -> H+ [cytosol] + Novobiocin [extracellular space]
   Genes: WP_068308411.1 and WP_068308413.1 and WP_068309095.1

19. Rifampin transport via diffusion (extracellular to periplasm) (RFAMPtex)
   Rifampin [extracellular space] <-> Rifampin [periplasm]
   Genes: none (spontaneous)

20. Rifampin transport via TolC system (RFAMPtpp)
   H+ [periplasm] + Rifampin [periplasm] -> H+ [cytosol] + Rifampin [extracellular space]
   Genes: WP_068308411.1 and WP_068308413.1 and WP_068309095.1

Genes: WP_068309336.1, WP_068308486.1, WP_068318297.1, WP_068312599.1, WP_068308411.1, WP_068308413.1, WP_068309095.1, WP_082738858.1